# Fc epsilon RI signaling pathway - Ochotona princeps (American pika)
KEGG pathway opi04664
Organism: Ochotona princeps (American pika) (Eukaryotes > Animals > Mammals > Lagomorpha)
Derived from the reference map by orthology, which does not show that the pathway is active here.
Class: Organismal Systems > Immune system

Fc epsilon RI-mediated signaling pathways in mast cells are initiated by the interaction of antigen (Ag) with IgE bound to the extracellular domain of the alpha chain of Fc epsilon RI. The activation pathways are regulated both positively and negatively by the interactions of numerous signaling molecules. Mast cells that are thus activated release preformed granules which contain biogenic amines (especially histamines) and proteoglycans (especially heparin). The activation of phospholipase A2 causes the release of membrane lipids followed by development of lipid mediators such as leukotrienes (LTC4, LTD4 and LTE4) and prostaglandins (especially PDG2). There is also secretion of cytokines, the most important of which are TNF-alpha, IL-4 and IL-5. These mediators and cytokines contribute to inflammatory responses.

## Interactions and regulation (reference wiring, genes placed by orthology)
* INPP5D inhibits Phosphatidylinositol-3,4,5-trisphosphate.
* Phosphatidylinositol-3,4,5-trisphosphate binds PLCG1/PLCG2.
* PLCG1/PLCG2 activates D-myo-Inositol 1,4,5-trisphosphate.
* LYN activates MS4A2, FCER1G, BTK and SYK by phosphorylation.
* LYN inhibits FYN.
* BTK activates PLCG1/PLCG2 by phosphorylation.
* FYN activates GAB2 by phosphorylation.
* GAB2 activates PIK3CA group (PIK3CA, PIK3CB, PIK3CD, PIK3R1, PIK3R3, PIK3R2).
* PIK3CA group activates PDPK1 and RAC1 group (RAC1, RAC2, RAC3, 101527518 [RAC1]).
* PDPK1 activates AKT1/AKT3/AKT2.
* RAC1 group activates MAP2K4/MAP2K7 and MAP2K3/MAP2K6.
* MAP2K3/MAP2K6 activates MAPK11 group (MAPK11, MAPK12, MAPK14, MAPK13).
* MAP2K4/MAP2K7 activates MAPK8/MAPK9/MAPK10.
* SYK activates PLCG1/PLCG2, PIK3CA group, LCP2, VAV1/VAV3/VAV2 and LAT by phosphorylation.
* SYK activates GAB2.
* SYK binds FCER1G.
* LCP2 activates PLCG1/PLCG2 and VAV1/VAV3/VAV2.
* VAV1/VAV3/VAV2 activates RAC1 group.
* LAT activates GRB2.
* GRB2 activates SOS2/SOS1.
* SOS2/SOS1 activates HRAS/KRAS/NRAS.
* HRAS/KRAS/NRAS activates RAF1.
* RAF1 activates MAP2K1/MAP2K2/105942099 [MAP2K2].
* MAP2K1/MAP2K2/105942099 [MAP2K2] activates MAPK3/101525427 [ERK] by phosphorylation.
* MAPK3/101525427 [ERK] activates PLA2G4C group (PLA2G4C, PLA2G4A, PLA2G4F, PLA2G4D, PLA2G4E, PLA2G4B).
* PLA2G4C group activates Arachidonate.

## Genes
* ALOX5 (101534185): polyunsaturated fatty acid 5-lipoxygenase [K00461; EC 1.13.11.34]
* PIK3CA (101519449): phosphatidylinositol 4,5-bisphosphate 3-kinase catalytic subunit alpha isoform [K00922; EC 2.7.1.153]
* PIK3CB (101533024): phosphatidylinositol 4,5-bisphosphate 3-kinase catalytic subunit beta isoform [K00922; EC 2.7.1.153]
* PIK3CD (101533851): phosphatidylinositol 4,5-bisphosphate 3-kinase catalytic subunit delta isoform isoform X3 [K00922; EC 2.7.1.153]
* PLCG1 (101520175): 1-phosphatidylinositol 4,5-bisphosphate phosphodiesterase gamma-1 isoform X1 [K01116; EC 3.1.4.11]
* PIK3R1 (101517982): phosphatidylinositol 3-kinase regulatory subunit alpha isoform X1 [K02649]
* PIK3R3 (101528030): phosphatidylinositol 3-kinase regulatory subunit gamma isoform X1 [K02649]
* PIK3R2 (101532354): phosphatidylinositol 3-kinase regulatory subunit beta [K02649]
* PRKCA (101523549): protein kinase C alpha type [K02677; EC 2.7.11.13]
* HRAS (101531636): GTPase HRas [K02833]
* INPP5D (101519968): phosphatidylinositol 3,4,5-trisphosphate 5-phosphatase 1 [K03084; EC 3.1.3.86]
* SOS2 (101525349): son of sevenless homolog 2 isoform X1 [K03099]
* SOS1 (101534610): son of sevenless homolog 1 isoform X1 [K03099]
* TNF (101525561): tumor necrosis factor isoform X2 [K03156]
* GRB2 (101531037): growth factor receptor-bound protein 2 isoform X1 [K04364]
* RAF1 (101534290): RAF proto-oncogene serine/threonine-protein kinase isoform X2 [K04366; EC 2.7.11.1]
* MAP2K1 (101533612): dual specificity mitogen-activated protein kinase kinase 1 [K04368; EC 2.7.12.2]
* MAP2K2 (101529486): dual specificity mitogen-activated protein kinase kinase 2 [K04369; EC 2.7.12.2]
* 105942099: LOW QUALITY PROTEIN: dual specificity mitogen-activated protein kinase kinase 2-like [K04369; EC 2.7.12.2]
* 101525427: mitogen-activated protein kinase 1 [K04371; EC 2.7.11.24]
* MAPK3 (101530701): mitogen-activated protein kinase 3 isoform X1 [K04371; EC 2.7.11.24]
* 101527518: ras-related C3 botulinum toxin substrate 1-like [K04392]
* RAC1 (101532428): ras-related C3 botulinum toxin substrate 1 [K04392]
* MAP2K4 (101517343): dual specificity mitogen-activated protein kinase kinase 4 isoform X1 [K04430; EC 2.7.12.2]
* MAP2K7 (101518825): dual specificity mitogen-activated protein kinase kinase 7 isoform X1 [K04431; EC 2.7.12.2]
* MAP2K3 (101517788): dual specificity mitogen-activated protein kinase kinase 3 [K04432; EC 2.7.12.2]
* MAP2K6 (101519949): dual specificity mitogen-activated protein kinase kinase 6 [K04433; EC 2.7.12.2]
* MAPK8 (101518695): mitogen-activated protein kinase 8 [K04440; EC 2.7.11.24]
* MAPK9 (101524844): mitogen-activated protein kinase 9 isoform X1 [K04440; EC 2.7.11.24]
* MAPK10 (101531453): mitogen-activated protein kinase 10 isoform X1 [K04440; EC 2.7.11.24]
* MAPK11 (101524339): mitogen-activated protein kinase 11 [K04441; EC 2.7.11.24]
* MAPK12 (101524571): mitogen-activated protein kinase 12 isoform X1 [K04441; EC 2.7.11.24]
* MAPK14 (101525120): mitogen-activated protein kinase 14 isoform X1 [K04441; EC 2.7.11.24]
* MAPK13 (101525684): mitogen-activated protein kinase 13 [K04441; EC 2.7.11.24]
* AKT1 (101519021): RAC-alpha serine/threonine-protein kinase [K04456; EC 2.7.11.1]
* AKT3 (101525801): RAC-gamma serine/threonine-protein kinase isoform X1 [K04456; EC 2.7.11.1]
* AKT2 (101533296): RAC-beta serine/threonine-protein kinase [K04456; EC 2.7.11.1]
* CSF2 (101522477): granulocyte-macrophage colony-stimulating factor [K05427]
* IL5 (101536092): interleukin-5 [K05428]
* IL4 (101524093): interleukin-4 isoform X1 [K05430]
* IL13 (101536584): interleukin-13 [K05435]
* FYN (101517134): tyrosine-protein kinase Fyn isoform X1 [K05703; EC 2.7.10.2]
* VAV1 (101523885): proto-oncogene vav [K05730]
* VAV3 (101530917): guanine nucleotide exchange factor VAV3 isoform X2 [K05730]
* VAV2 (101531375): guanine nucleotide exchange factor VAV2 [K05730]
* LYN (101531240): tyrosine-protein kinase Lyn isoform X1 [K05854; EC 2.7.10.2]
* SYK (101521299): tyrosine-protein kinase SYK [K05855; EC 2.7.10.2]
* PLCG2 (101526399): 1-phosphatidylinositol 4,5-bisphosphate phosphodiesterase gamma-2 [K05859; EC 3.1.4.11]
* PDPK1 (101528473): 3-phosphoinositide-dependent protein kinase 1 [K06276; EC 2.7.11.1]
* LCP2 (101535772): lymphocyte cytosolic protein 2 [K07361]
* LAT (101531350): linker for activation of T-cells family member 1 [K07362]
* BTK (101516844): tyrosine-protein kinase BTK isoform X1 [K07370; EC 2.7.10.2]
* KRAS (101534080): GTPase KRas isoform X1 [K07827]
* NRAS (101524465): GTPase NRas [K07828]
* RAC2 (101531979): ras-related C3 botulinum toxin substrate 2 isoform X1 [K07860]
* RAC3 (101529472): ras-related C3 botulinum toxin substrate 3 [K07861]
* FCER1G (101521326): high affinity immunoglobulin epsilon receptor subunit gamma [K07983]
* FCER1A (101536761): high affinity immunoglobulin epsilon receptor subunit alpha [K08089]
* MS4A2 (101516352): high affinity immunoglobulin epsilon receptor subunit beta [K08090]
* GAB2 (101524341): GRB2-associated-binding protein 2 [K08091]
* PLA2G4C (101517442): cytosolic phospholipase A2 gamma [K16342; EC 3.1.1.4]
* PLA2G4A (101520966): cytosolic phospholipase A2 [K16342; EC 3.1.1.4]
* PLA2G4F (101523982): cytosolic phospholipase A2 zeta [K16342; EC 3.1.1.4]
* PLA2G4D (101524217): cytosolic phospholipase A2 delta [K16342; EC 3.1.1.4]
* PLA2G4E (101524453): cytosolic phospholipase A2 epsilon [K16342; EC 3.1.1.4]
* PLA2G4B (101524927): cytosolic phospholipase A2 beta [K16342; EC 3.1.1.4]
* ALOX5AP (101533300): arachidonate 5-lipoxygenase-activating protein [K20735]
